# Vesicle trafficking > Golgi-ER retrograde trafficking > vesicle tethering > COG tethering complex > component COG1

Organism: Cenchrus purpureus
Source: MapMan bin assignment (PLAZA 5.0)

Genes assigned to this bin (2):
- GWHGAORA031401
- GWHGAORA045010

Identifier: 22.2.3.1.1
Parent bin: Vesicle trafficking > Golgi-ER retrograde trafficking > vesicle tethering > COG tethering complex
